Organism: Dianthus caryophyllus
Source: CarnationCyc enzyme list, placed on PMN pathways by enzyme name (computationally predicted pathway/genome database)

Steps:
1. trans-caffeate + coenzyme A + ATP => (E)-caffeoyl-CoA + AMP + diphosphate (EC 6.2.1.12)
   no enzyme is linked to this step in the database
2. (E)-caffeoyl-CoA + L-quinate <=> chlorogenate + coenzyme A (EC 2.3.1)
   no enzyme is linked to this step in the database
3. D-glucarate + chlorogenate => 2-O-caffeoylglucarate + L-quinate (EC 2.3.1.98)
   enzyme: chlorogenic acid:glucaric acid O-caffeoyltransferase, encoded by DCA2525, DCA54323, DCA29537, DCA61553, DCA8613, DCA11589, DCA12113, DCA12114, DCA12115, DCA32740, DCA33109, DCA33110, DCA33111, DCA33112, DCA33113, DCA33115, DCA4194

Genes (17): DCA2525, DCA54323, DCA29537, DCA61553, DCA8613, DCA11589, DCA12113, DCA12114, DCA12115, DCA32740, DCA33109, DCA33110, DCA33111, DCA33112, DCA33113, DCA33115, DCA4194

This is the pathway caffeoylglucarate biosynthesis

Identifier: PWY-6673
Pathway class: Phenylpropanoid Derivative Biosynthesis
Linked pathways: trans-caffeate -> phenylpropanoid biosynthesis, initial reactions
Evidence in the reference record: computational

Summary (from the reference record of this pathway):
In Solanum lycopersicum cotyledons, the major intermediates of phenylpropanoid metabolism are chlorogenic acid and 2-O-caffeoylglucarate. In quantitative analysis these two compounds appear to be in a precursor-product relation. Protein extracts of tomato cotyledons were able to catalyze the formation of caffeoylglucaric acid when chlorogenic acid was supplied as the acyl donor [PMID 16665274]. Glucaric acid is the oxidation product of glucose and 2-O-caffeoylglucarate is the acylated product. The biosynthesis of the hydrocinnamic acid esters has for long been thought be similar to the caffeic acid ester, the chlorogenic acid. Alternate routes of enzymic synthesis are being pursued such as the possibility of chlorogenic acid acting as an acyl donor molecule for caffeoyltransferases [PMID 16667263]. Leaves of Solanum lycopersicum plants accumulate caffeate esters with quinate, glucarate and galactarate. These esters are formed by the action of three enzymes; caffeate CoA ligase, caffeoyl-CoA quinate caffeoyltransferase and chlorogenate-glucarate caffeoyltransferase as shown in the above pathway [PMID 20880851].
